XP+006230815
Organism: Rattus norvegicus (translated from human by orthology)
Evidence: text mining, prediction, high-throughput screens or automatic expansion of pathway diagrams; not curated as such by hand
Identifier: XP_006230815

Text-mined or predicted regulation:
1. Phosphorylation at Ser394 by A6JJR8 [PhosphoNetworks]